KBase model GCF_000015105.1: Fructose and mannose metabolism
Organism: Candidatus Ruthia magnifica str. Cm (Calyptogena magnifica)
5 reactions and 5 genes.
The model file names no subsystems; reactions are grouped by the subsystem or pathway that their identifiers have in BiGG, VMH, KEGG or MetaCyc, so a group may be only a fragment of its pathway.

- D-fructose-1-phosphate ⇌ Glycerone-phosphate + D-Glyceraldehyde in the cytosol. D-Fructose 1-phosphate D-glyceraldehyde-3-phosphate-lyase (EC 4.1.2.13), encoded by RMAG_RS00380.
- NADP + GDP-L-fucose ⇌ NADPH + H+ + GDP-4-dehydro-D-rhamnose in the cytosol. GDP-L-fucose:NADP+ 4-oxidoreductase (3,5-epimerizing) (EC 1.1.1.271), encoded by RMAG_RS04480.
- D-mannose-6-phosphate ⇌ D-Mannose1-phosphate in the cytosol. D-Mannose 6-phosphate 1,6-phosphomutase (EC 5.4.2.8), encoded by RMAG_RS02295.
- GDP + D-Mannose1-phosphate ⇌ Phosphate + GDP-mannose in the cytosol. GDP:D-mannose-1-phosphate guanylyltransferase (EC 2.7.7.22), encoded by RMAG_RS04490.
- GDP-mannose → H2O + GDP-4-dehydro-D-rhamnose in the cytosol. GDP-mannose 4,6-hydro-lyase (GDP-4-dehydro-6-deoxy-D-mannose-forming) (EC 4.2.1.47), encoded by RMAG_RS04485.

Genes: RMAG_RS04485, RMAG_RS00380, RMAG_RS04490, RMAG_RS04480, RMAG_RS02295